One subsystem of AGORA2 Bacteroides fragilis ERR1203962, a genome-scale metabolic model of Bacteroides fragilis ERR1203962, version 2.01: 22 reactions and 21 genes.

1. Alpha-Amylase, Extracellular (Strch1 -> Strch2), periplasmatic
   8 H2O + starch, structure 1 (1,6-{7[1,4-Glc], 4[1,4-Glc]}) => 8 D-glucose + starch, structure 2 (1,6-{2[1,4-Glc], [1,4-Glc]})  (periplasm)

2. Oligo-1, 6-Glucosidase (Strch2 ->Strch3), Extracellular, periplasmatic
   H2O + starch, structure 2 (1,6-{2[1,4-Glc], [1,4-Glc]}) => D-glucose + Maltose  (periplasm)

3. Alpha-Amylase, Extracellular (Glygn2 -> Glygn4), periplasmatic
   glycogen, structure 2 (glycogenin-1,6-{7[1,4-Glc], 4[1,4-Glc]}) + 8 H2O => 8 D-glucose + glycogen, structure 4 (glycogenin-1,6-{2[1,4-Glc], [1,4-Glc]})  (periplasm)

4. Oligo-1, 6-Glucosidase (Glygn4 -> Glygn5), Extracellular, periplasmatic
   glycogen, structure 4 (glycogenin-1,6-{2[1,4-Glc], [1,4-Glc]}) + H2O => D-glucose + glycogen, structure 5 (glycogenin-2[1,4-Glc])  (periplasm)

5. Glucoamylase, Extracellular (Glygn5 -> Malt), periplasmatic
   glycogen, structure 5 (glycogenin-2[1,4-Glc]) + H2O => Tyr-194 of apo-glycogenin protein (primer for glycogen synthesis) + Maltose  (periplasm)

6. Amylopectin hydrolysis, periplasmatic
   Amylopectin, 900 repeat units + 299 H2O => 300 maltotriose  (periplasm)

7. amylose hydrolysis by alpha-1,4-amylase, periplasmatic
   amylose (n=300 repeat units, alpha-1,4-glc) + 199 H2O => 100 D-glucose + 100 Maltose  (periplasm)

8. 1,4-beta-D-Glucan glucohydrolase, EC 3.2.1.21
   cellobiose + H2O => 2 D-glucose  (cytosol)
   Genes: ERR1203962.contigs.RAST.CDS.2215 or ERR1203962.contigs.RAST.CDS.2305 or ERR1203962.contigs.RAST.CDS.2310 or ERR1203962.contigs.RAST.CDS.2279 or ERR1203962.contigs.RAST.CDS.2271 or ERR1203962.contigs.RAST.CDS.4456 or ERR1203962.contigs.RAST.CDS.4043

9. beta-glucosidase (methyl-alpha-D-glucoside), EC 3.2.1.21
   H2O + alpha-Methyl-D-glucoside <=> D-glucose + methanol  (cytosol)
   Genes: ERR1203962.contigs.RAST.CDS.2215 or ERR1203962.contigs.RAST.CDS.2305 or ERR1203962.contigs.RAST.CDS.2279 or ERR1203962.contigs.RAST.CDS.2310 or ERR1203962.contigs.RAST.CDS.4456 or ERR1203962.contigs.RAST.CDS.2271 or ERR1203962.contigs.RAST.CDS.4043

10. beta-glucosidase, EC 3.2.1.21
   H2O + beta-Methylglucoside <=> D-glucose + methanol  (cytosol)
   Genes: ERR1203962.contigs.RAST.CDS.2305 or ERR1203962.contigs.RAST.CDS.2215 or ERR1203962.contigs.RAST.CDS.2271 or ERR1203962.contigs.RAST.CDS.4456 or ERR1203962.contigs.RAST.CDS.2310 or ERR1203962.contigs.RAST.CDS.2279 or ERR1203962.contigs.RAST.CDS.4043

11. Maltose phosphorylase, EC 2.4.1.8
   Maltose + phosphate <=> beta D-Glucose 1-phosphate + D-glucose  (cytosol)
   Genes: ERR1203962.contigs.RAST.CDS.2579 and ERR1203962.contigs.RAST.CDS.2579

12. alpha,alpha-Trehalose:orthophosphate beta-D-glucosyltransferase, EC 2.4.1.64
   phosphate + Trehalose <=> beta D-Glucose 1-phosphate + D-glucose  (cytosol)
   Genes: ERR1203962.contigs.RAST.CDS.2579 and ERR1203962.contigs.RAST.CDS.2579

13. Maltodextrin glucosidase (dextrin), EC 3.2.1.20
   Dextrin + 5 H2O => 6 D-glucose  (cytosol)

14. glycogen phosphorylase
   Glycogen + phosphate => D-Glucose 1-phosphate  (cytosol)
   Genes: ERR1203962.contigs.RAST.CDS.1251

15. Glucose-1-phosphate cytidylyltransferase (EC 2.7.7.33)
   CTP + D-Glucose 1-phosphate + H+ <=> CDPglucose + Diphosphate  (cytosol)
   Genes: ERR1203962.contigs.RAST.CDS.3890 or ERR1203962.contigs.RAST.CDS.136

16. Maltodextrin Glucosidase (Maltotriose), EC 3.2.1.20
   H2O + maltotriose => D-glucose + Maltose  (cytosol)

17. Amylomaltase (maltotriose), EC 2.4.1.25
   Maltose + maltotriose => D-glucose + Maltotetraose  (cytosol)
   Genes: ERR1203962.contigs.RAST.CDS.4062

18. Amylomaltase (maltotetraose), EC 2.4.1.25
   Maltose + Maltotetraose => D-glucose + maltopentaose  (cytosol)
   Genes: ERR1203962.contigs.RAST.CDS.4062

19. Amylomaltase (maltopentaose), EC 2.4.1.25
   Maltose + maltopentaose => D-glucose + Maltohexaose  (cytosol)
   Genes: ERR1203962.contigs.RAST.CDS.4062

20. Amylomaltase (maltohexaose), EC 2.4.1.25
   Maltose + Maltohexaose => D-glucose + maltoheptaose  (cytosol)
   Genes: ERR1203962.contigs.RAST.CDS.4062

21. Alpha-Glucosidase, EC 3.2.1.20
   H2O + Maltose => 2 D-glucose  (cytosol)
   Genes: (ERR1203962.contigs.RAST.CDS.3721 or ERR1203962.contigs.RAST.CDS.2994 or ERR1203962.contigs.RAST.CDS.1944 or ERR1203962.contigs.RAST.CDS.1632) or (ERR1203962.contigs.RAST.CDS.2798 or ERR1203962.contigs.RAST.CDS.1693 or ERR1203962.contigs.RAST.CDS.1609)

22. maltose O-acetyltransferase, EC 2.3.1.79
   Acetyl-CoA + Maltose <=> Acetyl-maltose + CoA  (cytosol)
   Genes: ERR1203962.contigs.RAST.CDS.1977 or ERR1203962.contigs.RAST.CDS.3248

Subsystem: Starch and sucrose metabolism